A KEGG organism pathway
Organism: Tupaia chinensis (Chinese tree shrew) (Eukaryotes > Animals > Mammals > Scandentia)
Genes are placed on KEGG's reference pathway by orthology. The organism may not use every step.

Genes
  POP1 (102499258): POP1 homolog, ribonuclease P/MRP subunit [K01164; EC 3.1.26.5]
  CSNK2A1 (102472736): casein kinase 2 alpha 1 [K03097; EC 2.7.11.1]
  CSNK2A2 (102488078): casein kinase 2 alpha 2 [K03097; EC 2.7.11.1]
  CSNK2B (102470309): casein kinase 2 beta [K03115]
  EIF6 (102500649): translation initiation factor 6 [K03264]
  POP5 (102495448): POP5 homolog, ribonuclease P/MRP subunit [K03537; EC 3.1.26.5]
  POP4 (102471697): POP4 homolog, ribonuclease P/MRP subunit [K03538; EC 3.1.26.5]
  RPP30 (102487651): ribonuclease P/MRP subunit p30 [K03539; EC 3.1.26.5]
  DROSHA (102499302): drosha ribonuclease III [K03685; EC 3.1.26.3]
  GTPBP4 (102492889): nucleolar GTP-binding protein [K06943]
  RIOK1 (102495360): RIO kinase 1 [K07178; EC 2.7.11.1]
  RIOK2 (102477592): RIO kinase 2 [K07179; EC 2.7.11.1]
  NMD3 (102471199): 60S ribosomal export protein NMD3 [K07562]
  RAN (102500543): RAN, member RAS oncogene family [K07936]
  RCL1 (102503396): RNA 3'-terminal phosphate cyclase-like protein [K11108]
  GAR1 (102482194): H/ACA ribonucleoprotein complex subunit 1 [K11128]
  NHP2 (102468381): H/ACA ribonucleoprotein complex subunit 2 [K11129]
  NOP10 (102489810): H/ACA ribonucleoprotein complex subunit 3 [K11130]
  DKC1 (102470745): H/ACA ribonucleoprotein complex subunit 4 [K11131; EC 5.4.99.-]
  NOB1 (102494000): RNA-binding protein NOB1 [K11883]
  XRN1 (102482614): 5'-3' exoribonuclease 1 [K12618; EC 3.1.13.-]
  XRN2 (102490729): 5'-3' exoribonuclease 2 [K12619; EC 3.1.13.-]
  102492648: U4/U6 small nuclear ribonucleoprotein SNU13 [K12845]
  SNU13 (102497810): U4/U6 small nuclear ribonucleoprotein SNU13 [K12845]
  REXO2 (102501102): oligoribonuclease [K13288; EC 3.1.-.-]
  NXF3 (102491000): nuclear RNA export factor 3 [K14284]
  NXT2 (102475069): NTF2-related export protein 1/2 [K14285]
  NXT1 (102487518): NTF2-related export protein 1/2 [K14285]
  XPO1 (102473967): exportin 1 [K14290]
  NAT10 (102483600): N-acetyltransferase 10 [K14521; EC 2.3.1.-]
  RPP38 (102486800): ribonuclease P/MRP subunit p38 [K14523; EC 3.1.26.5]
  RPP25L (102492221): ribonuclease P/MRP subunit p25 like [K14525; EC 3.1.26.5]
  RPP25 (102492797): ribonuclease P/MRP subunit p25 [K14525; EC 3.1.26.5]
  POP7 (102481714): POP7 homolog, ribonuclease P/MRP subunit [K14527; EC 3.1.26.5]
  RPP40 (102475705): ribonuclease P/MRP subunit p40 [K14530; EC 3.1.26.5]
  EFL1 (102496185): ribosome assembly protein 1 [K14536; EC 3.6.5.-]
  GNL2 (102472911): nuclear GTP-binding protein [K14537]
  GNL3 (102492724): nuclear GTP-binding protein [K14538]
  GNL3L (102493049): nuclear GTP-binding protein [K14538]
  102503188: nuclear GTP-binding protein [K14538]
  LSG1 (102500487): large subunit GTPase 1 [K14539; EC 3.6.1.-]
  NOL6 (102481890): U3 small nucleolar RNA-associated protein 22 [K14544]
  RRP7A (102484467): ribosomal RNA-processing protein 7 [K14545]
  WDR43 (102495676): U3 small nucleolar RNA-associated protein 5 [K14546]
  UTP4 (102490380): U3 small nucleolar RNA-associated protein 4 [K14548]
  UTP15 (102498631): U3 small nucleolar RNA-associated protein 15 [K14549]
  HEATR1 (102474914): U3 small nucleolar RNA-associated protein 10 [K14550]
  WDR75 (102491266): NET1-associated nuclear protein 1 (U3 small nucleolar RNA-associated protein 17) [K14552]
  UTP18 (102475666): U3 small nucleolar RNA-associated protein 18 [K14553]
  WDR36 (102480643): U3 small nucleolar RNA-associated protein 21 [K14554]
  TBL3 (102487639): U3 small nucleolar RNA-associated protein 13 [K14555]
  WDR3 (102492691): U3 small nucleolar RNA-associated protein 12 [K14556]
  UTP6 (102486884): U3 small nucleolar RNA-associated protein 6 [K14557]
  PWP2 (102482119): periodic tryptophan protein 2 [K14558]
  MPHOSPH10 (102468043): U3 small nucleolar RNA-associated protein MPP10 [K14559]
  IMP3 (102503158): U3 small nucleolar ribonucleoprotein protein IMP3 [K14560]
  IMP4 (102478279): U3 small nucleolar ribonucleoprotein protein IMP4 [K14561]
  TCOF1 (102502807): Treacher Collins syndrome protein [K14562]
  FBLL1 (102473107): rRNA 2'-O-methyltransferase fibrillarin [K14563; EC 2.1.1.-]
  FBL (102476102): rRNA 2'-O-methyltransferase fibrillarin [K14563; EC 2.1.1.-]
  NOP56 (102494340): nucleolar protein 56 [K14564]
  NOP58 (102470170): nucleolar protein 58 [K14565]
  FCF1 (102479056): U3 small nucleolar RNA-associated protein 24 [K14566]
  UTP14A (102493523): U3 small nucleolar RNA-associated protein 14 [K14567]
  EMG1 (102497301): EMG1, N1-specific pseudouridine methyltransferase [K14568; EC 2.1.1.260]
  BMS1 (102503363): ribosome biogenesis protein BMS1 [K14569]
  REXO5 (102475248): RNA exonuclease [K14570; EC 3.1.-.-]
  REXO1 (102491211): RNA exonuclease [K14570; EC 3.1.-.-]
  NVL (102467948): ribosome biogenesis ATPase [K14571]
  MDN1 (102481719): midasin [K14572]
  RBM28 (102468275): nucleolar protein 4 [K14573]
  SBDS (102474558): ribosome maturation protein SDO1 [K14574]
  AFG2A (102483663): ATPase family gene 2 protein homolog A [K14575]
  102475659: adenylate kinase isoenzyme 6-like [K18532; EC 2.7.4.3]
  AK6 (102480294): adenylate kinase 6 [K18532; EC 2.7.4.3]

This pathway is Ribosome biogenesis in eukaryotes - Tupaia chinensis (Chinese tree shrew).
KEGG pathway tup03008
Class: Genetic Information Processing > Translation
